# Vasopressin-regulated water reabsorption - Ovis aries (sheep)
KEGG pathway oas04962
Organism: Ovis aries (sheep) (Eukaryotes > Animals > Mammals > Artiodactyla)
Genes are placed on KEGG's reference pathway by orthology. The organism may not use every step.
Class: Organismal Systems > Excretory system

In the kidney, the antidiuretic hormone vasopressin (AVP) is a critical regulator of water homeostasis by controlling the water movement from lumen to the interstitium for water reabsorption and adjusting the urinary water excretion. In normal physiology, AVP is secreted into the circulation by the posterior pituitary gland, in response to an increase in serum osmolality or a decrease in effective circulating volume. When reaching the kidney, AVP binds to V2 receptors on the basolateral surface of the collecting duct epithelium, triggering a G-protein-linked signaling cascade, which leads to water channel aquaporin-2 (AQP2) vesicle insertion into the apical plasma membrane. This results in higher water permeability in the collecting duct and, driven by an osmotic gradient, pro-urinary water then passes the membrane through AQP2 and leaves the cell on the basolateral side via AQP3 and AQP4 water channels, which are constitutively expressed on the basolateral side of these cells. When isotonicity is restored, reduced blood AVP levels results in AQP2 internalization, leaving the apical membrane watertight again.

Interactions and regulation (reference wiring, genes placed by orthology)
* VAMP2 binds STX4.
* AVP activates AVPR2.
* AVPR2 activates GNAS/101102411 [GNAS].
* GNAS/101102411 [GNAS] activates ADCY6/ADCY3/ADCY9.
* ADCY6/ADCY3/ADCY9 activates 3',5'-Cyclic AMP.
* 3',5'-Cyclic AMP activates PRKACB/PRKACA.
* PRKACB/PRKACA activates ARHGDIB/ARHGDIA/ARHGDIG and CREB1 group (CREB1, CREB3L4, CREB3L2, CREB3L3, CREB3L1, CREB3, CREB5).
* PRKACB/PRKACA activates AQP2 by phosphorylation.
* CREB1 group induces expression of AQP2.

Genes
* AVPR2 (100528011): vasopressin V2 receptor [K04228]
* PRKACB (101108785): cAMP-dependent protein kinase catalytic subunit beta isoform X1 [K04345; EC 2.7.11.11]
* PRKACA (443094): cAMP-dependent protein kinase catalytic subunit alpha [K04345; EC 2.7.11.11]
* 101102411: neuroendocrine secretory protein 55 [K04632]
* GNAS (101115640): guanine nucleotide-binding protein G(s) subunit alpha isoforms short isoform X5 [K04632]
* DCTN1 (101116037): dynactin subunit 1 isoform X1 [K04648]
* AVP (443477): vasopressin-neurophysin 2-copeptin precursor [K05242]
* CREB1 (443118): cyclic AMP-responsive element-binding protein 1 isoform X1 [K05870]
* NSF (101120344): vesicle-fusing ATPase isoform X6 [K06027; EC 3.6.4.6]
* RAB5A (100302084): ras-related protein Rab-5A [K07887]
* RAB5B (101112211): ras-related protein Rab-5B [K07888]
* RAB5C (101122039): ras-related protein Rab-5C [K07889]
* RAB11A (780464): ras-related protein Rab-11A [K07904]
* RAB11B (101103562): ras-related protein Rab-11B [K07905]
* ADCY3 (101108203): adenylate cyclase type 3 isoform X1 [K08043; EC 4.6.1.1]
* ADCY6 (101105735): adenylate cyclase type 6 isoform X2 [K08046; EC 4.6.1.1]
* ADCY9 (101122401): adenylate cyclase type 9 [K08049; EC 4.6.1.1]
* CREB5 (101112976): cyclic AMP-responsive element-binding protein 5 isoform X2 [K09047]
* CREB3L4 (101107485): cyclic AMP-responsive element-binding protein 3-like protein 4 isoform X2 [K09048]
* CREB3L2 (101108743): cyclic AMP-responsive element-binding protein 3-like protein 2 [K09048]
* CREB3L3 (101113586): cyclic AMP-responsive element-binding protein 3-like protein 3 isoform X1 [K09048]
* CREB3L1 (101113882): cyclic AMP-responsive element-binding protein 3-like protein 1 [K09048]
* CREB3 (101114243): cyclic AMP-responsive element-binding protein 3 [K09048]
* AQP2 (443024): aquaporin-2 [K09865]
* AQP4 (443268): aquaporin-4 [K09866]
* AQP3 (443047): aquaporin-3 [K09876]
* DYNC1H1 (101102427): cytoplasmic dynein 1 heavy chain 1 [K10413]
* DYNC2H1 (101118215): cytoplasmic dynein 2 heavy chain 1 isoform X1 [K10414]
* DYNC1I2 (101115433): cytoplasmic dynein 1 intermediate chain 2 isoform X5 [K10415]
* DYNC1I1 (101118013): cytoplasmic dynein 1 intermediate chain 1 isoform X10 [K10415]
* DYNC1LI2 (101108246): cytoplasmic dynein 1 light intermediate chain 2 [K10416]
* DYNC1LI1 (101112428): cytoplasmic dynein 1 light intermediate chain 1 [K10416]
* DYNC2LI1 (101114180): cytoplasmic dynein 2 light intermediate chain 1 isoform X3 [K10417]
* 101102461: dynein light chain 1, cytoplasmic-like [K10418]
* 101106977: dynein light chain 1, cytoplasmic-like [K10418]
* DYNLL1 (101118902): dynein light chain 1, cytoplasmic [K10418]
* DYNLL2 (101121274): dynein light chain 2, cytoplasmic [K10418]
* 114113093: dynein light chain 1, cytoplasmic-like [K10418]
* DCTN2 (101119807): dynactin subunit 2 isoform X3 [K10424]
* DCTN4 (101103473): dynactin subunit 4 isoform X2 [K10426]
* DCTN5 (101105464): dynactin subunit 5 isoform X1 [K10427]
* DCTN6 (101104551): dynactin subunit 6 [K10428]
* ARHGDIB (101106069): rho GDP-dissociation inhibitor 2 isoform X2 [K12462]
* ARHGDIA (101114713): rho GDP-dissociation inhibitor 1 [K12462]
* ARHGDIG (101122156): rho GDP-dissociation inhibitor 3 isoform X1 [K12462]
* STX4 (101103527): syntaxin-4 isoform X2 [K13502]
* VAMP2 (101122451): vesicle-associated membrane protein 2 [K13504]
